L-rhamnose degradation in Dickeya dadantii 3937

Class: Carbohydrate degradation. Proteins placed by automatic annotation (unreviewed entries).

Sub-pathway: glycerone phosphate from L-rhamnose
Step 1 of 3: L-rhamnose isomerase (EC 5.3.1.14). Genes: rhaA (Dda3937_02875, E0SJ54)
  L-rhamnopyranose = L-rhamnulose [RHEA:23160]
Step 2 of 3: rhamnulokinase (EC 2.7.1.5). Genes: rhaB (Dda3937_02876, E0SJ55)
  L-rhamnulose + ATP = L-rhamnulose 1-phosphate + ADP + H(+) [RHEA:20117]
Step 3 of 3: rhamnulose-1-phosphate aldolase (EC 4.1.2.19). Genes: rhaD (Dda3937_02874, E0SJ53)
  L-rhamnulose 1-phosphate = (S)-lactaldehyde + dihydroxyacetone phosphate [RHEA:19689]
